A KEGG organism pathway
Organism: Aeromicrobium chenweiae (Prokaryotes > Bacteria > Actinomycetota > Aeromicrobium)
The steps and any description are KEGG's general ones. This genome's genes are matched to them by orthology.

Reaction sequence 1:
Step 1: L-Aspartate => 4-Phospho-L-aspartate. ATP + L-Aspartate <=> ADP + 4-Phospho-L-aspartate (R00480, EC 2.7.2.4). Catalysed by aspartate kinase: C3E78_01315.
Step 2: 4-Phospho-L-aspartate => L-Aspartate 4-semialdehyde. L-Aspartate 4-semialdehyde + Orthophosphate + NADP+ <=> 4-Phospho-L-aspartate + NADPH + H+ (R02291, EC 1.2.1.11). Catalysed by aspartate-semialdehyde dehydrogenase: C3E78_01320.
Step 3: L-Aspartate 4-semialdehyde => (2S,4S)-4-Hydroxy-2,3,4,5-tetrahydrodipicolinate. L-Aspartate 4-semialdehyde + Pyruvate <=> (2S,4S)-4-Hydroxy-2,3,4,5-tetrahydrodipicolinate + H2O (R10147, EC 4.3.3.7). Catalysed by 4-hydroxy-tetrahydrodipicolinate synthase: dapA (C3E78_11285).
Step 4: (2S,4S)-4-Hydroxy-2,3,4,5-tetrahydrodipicolinate => 2,3,4,5-Tetrahydrodipicolinate. 2,3,4,5-Tetrahydrodipicolinate + NAD+ + H2O <=> (2S,4S)-4-Hydroxy-2,3,4,5-tetrahydrodipicolinate + NADH + H+ (R04198, EC 1.17.1.8). Catalysed by 4-hydroxy-tetrahydrodipicolinate reductase: C3E78_11340. Alternatively: 2,3,4,5-Tetrahydrodipicolinate + NADP+ + H2O <=> (2S,4S)-4-Hydroxy-2,3,4,5-tetrahydrodipicolinate + NADPH + H+ (R04199, EC 1.17.1.8). Catalysed by 4-hydroxy-tetrahydrodipicolinate reductase: C3E78_11340.
Step 5: 2,3,4,5-Tetrahydrodipicolinate => N-Succinyl-2-L-amino-6-oxoheptanedioate. Succinyl-CoA + 2,3,4,5-Tetrahydrodipicolinate + H2O <=> CoA + N-Succinyl-2-L-amino-6-oxoheptanedioate (R04365, EC 2.3.1.117). Catalysed by 2,3,4,5-tetrahydropyridine-2,6-dicarboxylate N-succinyltransferase: dapD (C3E78_12915).
Step 6: N-Succinyl-2-L-amino-6-oxoheptanedioate <=> N-Succinyl-LL-2,6-diaminoheptanedioate. N-Succinyl-LL-2,6-diaminoheptanedioate + 2-Oxoglutarate <=> N-Succinyl-2-L-amino-6-oxoheptanedioate + L-Glutamate (R04475, EC 2.6.1.17). Catalysed by acetylornithine/N-succinyldiaminopimelate aminotransferase: C3E78_10035; N-succinyldiaminopimelate aminotransferase: C3E78_01685.
Step 7: N-Succinyl-LL-2,6-diaminoheptanedioate => LL-2,6-Diaminoheptanedioate. N-Succinyl-LL-2,6-diaminoheptanedioate + H2O <=> Succinate + LL-2,6-Diaminoheptanedioate (R02734, EC 3.5.1.18). Catalysed by succinyl-diaminopimelate desuccinylase: C3E78_13875.
Step 8: LL-2,6-Diaminoheptanedioate <=> meso-2,6-Diaminoheptanedioate (R02735, EC 5.1.1.7). Catalysed by diaminopimelate epimerase: C3E78_11080.
Step 9: meso-2,6-Diaminoheptanedioate => L-Lysine. meso-2,6-Diaminoheptanedioate <=> L-Lysine + CO2 (R00451, EC 4.1.1.20). Catalysed by diaminopimelate decarboxylase: lysA (C3E78_12550).

Further reactions:
  meso-2,6-Diaminoheptanedioate => UDP-N-acetylmuramoyl-L-alanyl-gamma-D-glutamyl-meso-2,6-diaminopimelate. ATP + UDP-N-acetylmuramoyl-L-alanyl-D-glutamate + meso-2,6-Diaminoheptanedioate <=> ADP + Orthophosphate + UDP-N-acetylmuramoyl-L-alanyl-gamma-D-glutamyl-meso-2,6-diaminopimelate (R02788, EC 6.3.2.13). Catalysed by UDP-N-acetylmuramoyl-L-alanyl-D-glutamate--2,6-diaminopimelate ligase: C3E78_07125.
  UDP-N-acetylmuramoyl-L-alanyl-gamma-D-glutamyl-meso-2,6-diaminopimelate => UDP-N-acetylmuramoyl-L-alanyl-D-glutamyl-6-carboxy-L-lysyl-D-alanyl-D-alanine. ATP + UDP-N-acetylmuramoyl-L-alanyl-gamma-D-glutamyl-meso-2,6-diaminopimelate + D-Alanyl-D-alanine <=> ADP + Orthophosphate + UDP-N-acetylmuramoyl-L-alanyl-D-glutamyl-6-carboxy-L-lysyl-D-alanyl-D-alanine (R04617, EC 6.3.2.10). Catalysed by UDP-N-acetylmuramoyl-tripeptide--D-alanyl-D-alanine ligase: C3E78_07130.
  L-Homoserine <=> L-Aspartate 4-semialdehyde. L-Homoserine + NAD+ <=> L-Aspartate 4-semialdehyde + NADH + H+ (R01773, EC 1.1.1.3). Catalysed by homoserine dehydrogenase: C3E78_12520.
  L-Homoserine <=> L-Aspartate 4-semialdehyde. L-Homoserine + NADP+ <=> L-Aspartate 4-semialdehyde + NADPH + H+ (R01775, EC 1.1.1.3). Catalysed by homoserine dehydrogenase: C3E78_12520.

Name of this pathway: Lysine biosynthesis - Aeromicrobium chenweiae
KEGG pathway aez00300
Class: Metabolism > Amino acid metabolism

Modules complete in this genome:
  Lysine biosynthesis, succinyl-DAP pathway, aspartate => lysine (M00016)
